Organism: Cupriavidus necator H16. Proteins placed by automatic annotation (unreviewed entries).

Member: glutathione gamma-glutamate hydrolase (EC 3.4.19.13); gamma-glutamyltransferase (EC 2.3.2.2). Genes: H16_A1098 (Q0KCN2)
  glutathione + H2O = L-cysteinylglycine + L-glutamate [RHEA:28807]
  an N-terminal (5-L-glutamyl)-[peptide] + an alpha-amino acid = 5-L-glutamyl amino acid + an N-terminal L-alpha-aminoacyl-[peptide] [RHEA:23904]
  an S-substituted glutathione + H2O = an S-substituted L-cysteinylglycine + L-glutamate [RHEA:59468]
Member: glutathione gamma-glutamate hydrolase (EC 3.4.19.13); gamma-glutamyltransferase (EC 2.3.2.2). Genes: ggt2b (H16_A2780, Q0K812)
  glutathione + H2O = L-cysteinylglycine + L-glutamate [RHEA:28807]
  an S-substituted glutathione + H2O = an S-substituted L-cysteinylglycine + L-glutamate [RHEA:59468]
  an N-terminal (5-L-glutamyl)-[peptide] + an alpha-amino acid = 5-L-glutamyl amino acid + an N-terminal L-alpha-aminoacyl-[peptide] [RHEA:23904]

Pathway: glutathione metabolism (sulfur metabolism) in Cupriavidus necator H16.
